Organism: Tripterygium wilfordii
Source: MapMan bin assignment (PLAZA 5.0)

Genes assigned to this bin (1):
- TWI74G0834

MapMan bin: RNA processing > pre-mRNA splicing > U2-type-intron-specific major spliceosome > U4/U6 small nuclear ribonucleoprotein particle (snRNP) > protein factor (PRPF4)
Identifier: 16.2.1.3.2
Parent bin: RNA processing > pre-mRNA splicing > U2-type-intron-specific major spliceosome > U4/U6 small nuclear ribonucleoprotein particle (snRNP)
